Carbohydrate-active enzymes of one genome, by CAZy family (locus or protein name [GenBank protein]).
Glycoside Hydrolases (GH) in 37 proteins; GlycosylTransferases (GT) in 60 proteins; Carbohydrate Esterases (CE) in 3 proteins; Carbohydrate-Binding Modules (CBM) in 6 proteins

GH1
  IAI58_02370 [QTI79672.1]
GH3
  IAI58_11105 (NagZ) [QTI78250.1]
GH8
  IAI58_12505 [QTI78496.1]
  IAI58_01260 [QTI79484.1]
GH10
  IAI58_05735 [QTI80843.1]
GH13
  IAI58_12475 (TreS) [QTI80964.1]
  IAI58_12470 [QTI78491.1]
  IAI58_15945 [QTI79102.1]
  IAI58_20980 [QTI81825.1]
  IAI58_12500 (TreY) [QTI78495.1]
  IAI58_15940 [QTI79101.1]
GH15
  IAI58_00675 [QTI79383.1]
GH16
  IAI58_17115 [QTI81092.1]
GH23
  IAI58_10010 [QTI78061.1]
  IAI58_05950 [QTI80291.1]
  IAI58_12330 [QTI78467.1]
  IAI58_18275 [QTI81304.1]
  IAI58_04445 [QTI80030.1]
GH24
  IAI58_19235 [QTI81478.1]
  IAI58_07800 [QTI80620.1]
GH51
  IAI58_19515 [QTI81530.1]
  IAI58_20425 [QTI81690.1]
GH63
  IAI58_18840 [QTI81409.1]
GH65
  IAI58_05445 [QTI80202.1]
GH77
  IAI58_12495 (MalQ) [QTI80965.1]
GH102
  IAI58_02865 [QTI79762.1]
GH103
  IAI58_11265 [QTI78278.1]
GH108
  IAI58_13045 (fragment) [QTI78591.1]
GH176
  IAI58_21215 [QTI82015.1]
GH186
  IAI58_08415 [QTI80889.1]
GHnc
  IAI58_15625 [QTI79043.1]
  IAI58_04010 [QTI79956.1]
  IAI58_01735 [QTI79568.1]
GT1
  IAI58_06210 [QTI80337.1]
GT2
  IAI58_13675 [QTI78700.1]
  IAI58_15985 [QTI79109.1]
  IAI58_18575 [QTI81363.1]
  IAI58_00145 [QTI79290.1]
  IAI58_11335 [QTI78289.1]
  IAI58_17125 [QTI81094.1]
  IAI58_14265 (MdoH) [QTI78804.1]
  IAI58_13670 [QTI78699.1]
  IAI58_08420 (MdoH) [QTI80733.1]
  IAI58_16770 [QTI79245.1]
  IAI58_01245 (BcsA) [QTI79481.1]
  IAI58_15145 [QTI78961.1]
  IAI58_18885 [QTI81417.1]
GT4
  IAI58_13715 [QTI78708.1]
  IAI58_07280 (fragment) [QTI80530.1]
  IAI58_09365 [QTI77945.1]
  IAI58_12570 [QTI78508.1]
  IAI58_07305 (fragment) [QTI80535.1]
  IAI58_04400 [QTI80822.1]
  IAI58_13700 [QTI78705.1]
  IAI58_04310 [QTI80008.1]
  IAI58_17290 [QTI81119.1]
  IAI58_18880 [QTI81416.1]
  IAI58_03140 [QTI79810.1]
  IAI58_18955 [QTI81429.1]
  IAI58_13720 [QTI78709.1]
  IAI58_04315 [QTI80009.1]
  IAI58_02360 [QTI79670.1]
  IAI58_03150 [QTI80796.1]
  IAI58_00200 [QTI79299.1]
  IAI58_08325 [QTI80715.1]
  IAI58_16340 [QTI79169.1]
  IAI58_13600 [QTI78686.1]
  IAI58_15210 [QTI78971.1]
  IAI58_04185 [QTI79986.1]
  IAI58_06745 [QTI80432.1]
  IAI58_13660 [QTI80988.1]
  IAI58_01755 [QTI79572.1]
GT4+GT4
  IAI58_06445 [QTI80381.1]
GT4+GT4+GT4
  IAI58_17375 (fragment) [QTI81135.1]
GT5
  IAI58_02430 (GlgA) [QTI79683.1]
GT9
  IAI58_06740 [QTI80431.1]
  IAI58_16335 [QTI79168.1]
GT19
  IAI58_14105 (LpxB) [QTI78777.1]
GT20
  IAI58_09360 (OtsA) [QTI77944.1]
  IAI58_00680 [QTI80750.1]
GT28
  IAI58_08170 (MurG) [QTI80686.1]
GT30
  IAI58_16325 [QTI79166.1]
GT35
  IAI58_03420 [QTI80800.1]
GT51
  IAI58_02290 [QTI80783.1]
  IAI58_02240 [QTI80781.1]
  IAI58_14630 (MtgA) [QTI78872.1]
  IAI58_00905 [QTI79423.1]
GT107
  IAI58_05110 [QTI80146.1]
GT119
  IAI58_09015 (RodA) [QTI77885.1]
  IAI58_08175 [QTI80687.1]
GT121
  IAI58_04645 [QTI80065.1]
GTnc
  IAI58_18490 [QTI81344.1]
  IAI58_04395 [QTI80821.1]
CE1
  IAI58_11800 [QTI78373.1]
CE4
  IAI58_08970 (PuuE) [QTI77876.1]
CE11
  IAI58_08135 [QTI80680.1]
CBM48+GH13
  IAI58_12490 (TreZ) [QTI78494.1]
  IAI58_12480 (GlgB) [QTI78492.1]
  IAI58_14055 (GlgX) [QTI78767.1]
  IAI58_12485 (GlgX) [QTI78493.1]
CBM50
  IAI58_20725 [QTI81784.1]
  IAI58_05535 [QTI80218.1]

Name of this entry: Roseomonas marmotae 1318.